Organism: Methylovulum psychrotolerans HV10 M2, genome GCF_002209385.1 (Gammaproteobacteria); 3 of 4 orthologous groups of one pathway present.

- ProB, Glutamate 5-kinase (COG0263; EC 2.7.2.11): CEK71_RS05515 (WP_088618447.1, 373 aa)
  L-glutamate + ATP = L-glutamyl 5-phosphate + ADP
- ProA, Gamma-glutamyl phosphate reductase (COG0014; EC 1.2.1.41): CEK71_RS10645 (WP_088619363.1, 418 aa)
  L-glutamate 5-semialdehyde + phosphate + NADP(+) = L-glutamyl 5-phosphate + NADPH + H(+)
- ProC, Pyrroline-5-carboxylate reductase (COG0345; EC 1.5.1.2): CEK71_RS02045 (WP_088617827.1, 275 aa)
  (1) L-proline + NAD(+) = (S)-1-pyrroline-5-carboxylate + NADH + 2 H(+). (2) L-proline + NADP(+) = (S)-1-pyrroline-5-carboxylate + NADPH + 2 H(+)
Not found in this genome: OCDMu (COG2423)

Pathway or system: Proline biosynthesis.
